Alanine and Aspartate Metabolism in Fervidobacterium pennivorans DSM 9078
Subsystem of EMBL GEMs Fervidobacterium pennivorans DSM 9078, a genome-scale metabolic model of Fervidobacterium pennivorans DSM 9078. It holds 6 reactions and 7 genes.
The model file names no subsystems; reactions are grouped by the subsystem or pathway that their identifiers have in BiGG, VMH, KEGG or MetaCyc, so a group may be only a fragment of its pathway.

1. Alanine racemase, EC 5.1.1.1
   L-Alanine <-> D-Alanine  (cytosol)
   Genes: WP_014451790.1

2. L-alanine transaminase, EC 2.6.1.2
   2-Oxoglutarate + L-Alanine <-> L-Glutamate + Pyruvate  (cytosol)
   Genes: WP_014452063.1

3. Aspartate transaminase, EC 2.6.1.1
   2-Oxoglutarate + L-Aspartate <-> L-Glutamate + Oxaloacetate  (cytosol)
   Genes: WP_014450952.1 or WP_014451628.1 or WP_014452063.1

4. E L-alanine-alpha-keto acid aminotransferase, EC 2.6.1.12
   L-Alanine + Oxaloacetate <-> L-Aspartate + Pyruvate  (cytosol)
   Genes: WP_014450951.1

5. L-aspartase, EC 4.3.1.1
   L-Aspartate -> Fumarate + Ammonium  (cytosol)
   Genes: WP_014450890.1

6. L-asparaginase, EC 3.5.1.38
   L-Asparagine + H2O -> L-Aspartate + Ammonium  (cytosol)
   Genes: WP_014452379.1